Aromatic Acid Breakdown in Sphingobacterium psychroaquaticum DSM 22418
Subsystem of EMBL GEMs Sphingobacterium psychroaquaticum DSM 22418, a genome-scale metabolic model of Sphingobacterium psychroaquaticum DSM 22418. It holds 3 reactions and 2 genes.
The model file names no subsystems; reactions are grouped by the subsystem or pathway that their identifiers have in BiGG, VMH, KEGG or MetaCyc, so a group may be only a fragment of its pathway.

1. HPA permease (3HOXPACt2pp)
   H+ [periplasm] + 3 Hydroxyphenylacetic acid [periplasm] → H+ [cytosol] + 3 Hydroxyphenylacetic acid [cytosol]
   Genes: WP_085471659.1

2. HPA monooxygenase (3HPAOX), EC 1.14.14.9
   H+ + Nicotinamide adenine dinucleotide - reduced + O2 + 3 Hydroxyphenylacetic acid → H2O + Nicotinamide adenine dinucleotide + 3-4-Dihydroxyphenylacetate  (cytosol)

3. Phenylacetic acid transport via outer membrane porin (PACt1)
   Phenylacetic acid [extracellular space] ⇌ Phenylacetic acid [periplasm]
   Genes: WP_085471419.1